# oxygen homeostasis pathway

Organism: Rattus rattus
Source: Rat Genome Database Pathway Ontology annotations
Evidence codes: ISO sequence orthology

The pathways involved in responding to changes in and maintenance of adequate oxygen levels.

Genes annotated directly (1):
- Serpine1 (serpin family E member 1): ISO PMID:12669121

Further genes annotated to more specific terms (86):
Abcb1, Adm, Adora2a, Akt1, Apex1, Arnt, Arnt2, Bhlhe40, Bhlhe41, Bnip3, Ca9, Cited2, Cops5, Cp, Creb1, Crebbp, Cul2, Cxcl12, Cxcr4, Edn1, Efna1, Egln1, Egln2, Egln3, Eif3e,
Elk1, Elob, Eloc, Eng, Eno1, Ep300, Epas1, Epo, Ets1, Fech, Flt1, Fos, Furin, Fxn, Gata2, Gck, Hdac7, Hif1a, Hif1an, Hif3a, Hk1, Hk2, Hmox1, Hnf4a, Id2,
Igfbp1, Itgb2, Jun, Kdr, Lep, LOC116891505, Mcl1, Mmp14, Ncoa1, Ncoa2, Ndrg1, Nos2, Npm1, Os9, Pfkfb3, Pfkl, Pgk1, Pgm1, Pkm, Plin2, Pou5f1, Rack1, Rbx1, Sat1, Sat2,
Sirt1, Slc11a2, Slc2a1, Smad3, Smad4, Sp1, Tff3, Tfrc, Twist1, Vegfa, Vhl

Identifier: PW:0000356
Parent terms: is a inorganic chemical homeostasis pathway
Child terms with annotated genes: hypoxia inducible factor pathway (87); altered oxygen homeostasis pathway (1)
